Nitrogen metabolism in Carnobacterium gallinarum DSM 4847 MT44
Subsystem of EMBL GEMs Carnobacterium gallinarum DSM 4847 MT44, a genome-scale metabolic model of Carnobacterium gallinarum DSM 4847 MT44. It holds 6 reactions and 7 genes.
The model file names no subsystems; reactions are grouped by the subsystem or pathway that their identifiers have in BiGG, VMH, KEGG or MetaCyc, so a group may be only a fragment of its pathway.

- Allantoin + H2O → Allantoate + H+ in the cytosol. Allantoinase (EC 3.5.2.5), encoded by WP_034562215.1 or WP_034562937.1.
- ATP + CO2 + Ammonium ⇌ ADP + Carbamoyl phosphate + 2 H+ in the cytosol. Carbamate kinase (EC 2.7.2.2), encoded by WP_034559862.1 or WP_034561071.1 or WP_034562143.1.
- CO2 + 5,10-Methylenetetrahydrofolate + NADH + Ammonium → Glycine + NAD+ + 5,6,7,8-Tetrahydrofolate in the cytosol. GLYCL 2 (EC 2.1.2.10), encoded by WP_034563983.1.
- 3 Ubiquinol-8 [cytosol] + 2 H+ [periplasm] + Nitrite [periplasm] → 3 Ubiquinone-8 [cytosol] + 2 H2O [periplasm] + Ammonium [periplasm]. Nitrite Reductase (Ubiquinole-8, periplasm), no gene assigned.
- 3 Menaquinol 8 [cytosol] + 2 H+ [periplasm] + Nitrite [periplasm] → 3 Menaquinone 8 [cytosol] + 2 H2O [periplasm] + Ammonium [periplasm]. Nitrite Reductase (Menaquinole-8, periplasm), no gene assigned.
- 2 H+ + H2O + (-)-Ureidoglycolate → CO2 + Glyoxylate + 2 Ammonium in the cytosol. Ureidoglycolate hydrolase (EC 3.5.3.19), encoded by WP_034559857.1.